Dimethylallyl diphosphate biosynthesis in Streptomyces griseomycini

Class: Isoprenoid biosynthesis. Proteins placed by automatic annotation (unreviewed entries).

Sub-pathway: dimethylallyl diphosphate from (2E)-4-hydroxy-3-methylbutenyl diphosphate
Step 1 of 1: 4-hydroxy-3-methylbut-2-enyl diphosphate reductase (EC 1.17.7.4). Genes: ispH (FHS37_001225, A0A7W7PQ38)
  isopentenyl diphosphate + 2 oxidized [2Fe-2S]-[ferredoxin] + H2O = (2E)-4-hydroxy-3-methylbut-2-enyl diphosphate + 2 reduced [2Fe-2S]-[ferredoxin] + 2 H(+) [RHEA:24488]
  dimethylallyl diphosphate + 2 oxidized [2Fe-2S]-[ferredoxin] + H2O = (2E)-4-hydroxy-3-methylbut-2-enyl diphosphate + 2 reduced [2Fe-2S]-[ferredoxin] + 2 H(+) [RHEA:24825]

Sub-pathway: dimethylallyl diphosphate from isopentenyl diphosphate
Step 1 of 1: isopentenyl-diphosphate Delta-isomerase (EC 5.3.3.2). Genes: idi (FHS37_005938, A0A7W7PV46)
  isopentenyl diphosphate = dimethylallyl diphosphate [RHEA:23284]
